A KEGG organism pathway
Organism: Malassezia restricta (Eukaryotes > Fungi > Basidiomycetes > Malasseziomycetes)
The steps and any description are KEGG's general ones. This genome's genes are matched to them by orthology.

## Reactions
  L-Leucine <=> 4-Methyl-2-oxopentanoate. L-Leucine + 2-Oxoglutarate <=> 4-Methyl-2-oxopentanoate + L-Glutamate (R01090, EC 2.6.1.42). Catalysed by branched-chain amino acid aminotransferase: MRET_1885.
  Enzyme N6-(dihydrolipoyl)lysine => Enzyme N6-(lipoyl)lysine. Enzyme N6-(dihydrolipoyl)lysine + NAD+ <=> Enzyme N6-(lipoyl)lysine + NADH + H+ (R07618, EC 1.8.1.4). Catalysed by dihydrolipoyl dehydrogenase: MRET_3173.
  3-Methylbutanoyl-CoA => 3-Methylcrotonyl-CoA. 3-Methylbutanoyl-CoA + FAD <=> 3-Methylcrotonyl-CoA + FADH2 (R04095, EC 1.3.8.7). Catalysed by acyl-CoA dehydrogenase: MRET_2124.
  (S)-2-Methylbutanoyl-CoA => 2-Methylbut-2-enoyl-CoA. (S)-2-Methylbutanoyl-CoA + Acceptor <=> 2-Methylbut-2-enoyl-CoA + Reduced acceptor (R03172, EC 1.3.8.5, 1.3.8.7). Catalysed by acyl-CoA dehydrogenase: MRET_2124; short-chain 2-methylacyl-CoA dehydrogenase: MRET_3963.
  2-Methylbut-2-enoyl-CoA => (2S,3S)-3-Hydroxy-2-methylbutanoyl-CoA. (2S,3S)-3-Hydroxy-2-methylbutanoyl-CoA <=> 2-Methylbut-2-enoyl-CoA + H2O (R04204, EC 4.2.1.17). Catalysed by enoyl-CoA hydratase: MRET_2237.
  (2S,3S)-3-Hydroxy-2-methylbutanoyl-CoA <=> 2-Methylacetoacetyl-CoA. (2S,3S)-3-Hydroxy-2-methylbutanoyl-CoA + NAD+ <=> 2-Methylacetoacetyl-CoA + NADH + H+ (R04203, EC 1.1.1.35). Catalysed by 3-hydroxyacyl-CoA dehydrogenase: MRET_3548.
  2-Methylacetoacetyl-CoA => Propanoyl-CoA + Acetyl-CoA. Propanoyl-CoA + Acetyl-CoA <=> CoA + 2-Methylacetoacetyl-CoA (R00927, EC 2.3.1.16). Catalysed by acetyl-CoA acyltransferase 2: MRET_4021; acetyl-CoA acyltransferase 1: MRET_0926.
  Acetyl-CoA <=> Acetoacetyl-CoA. 2 Acetyl-CoA <=> CoA + Acetoacetyl-CoA (R00238, EC 2.3.1.16, 2.3.1.9). Catalysed by acetyl-CoA C-acetyltransferase: MRET_4322; acetyl-CoA acyltransferase 2: MRET_4021; acetyl-CoA acyltransferase 1: MRET_0926.
  Acetyl-CoA + Acetoacetyl-CoA => (S)-3-Hydroxy-3-methylglutaryl-CoA. (S)-3-Hydroxy-3-methylglutaryl-CoA + CoA <=> Acetyl-CoA + H2O + Acetoacetyl-CoA (R01978, EC 2.3.3.10). Catalysed by hydroxymethylglutaryl-CoA synthase: MRET_3434.
  2-Methylpropanoyl-CoA => 2-Methylprop-2-enoyl-CoA. 2-Methylpropanoyl-CoA + Acceptor <=> 2-Methylprop-2-enoyl-CoA + Reduced acceptor (R02661, EC 1.3.8.5, 1.3.8.7). Catalysed by acyl-CoA dehydrogenase: MRET_2124; short-chain 2-methylacyl-CoA dehydrogenase: MRET_3963.
  2-Methylprop-2-enoyl-CoA => (S)-3-Hydroxyisobutyryl-CoA. 2-Methylprop-2-enoyl-CoA + H2O <=> (S)-3-Hydroxyisobutyryl-CoA (R04224, EC 4.2.1.17). Catalysed by enoyl-CoA hydratase: MRET_2237.
  (S)-3-Hydroxyisobutyryl-CoA => (S)-3-Hydroxyisobutyrate. (S)-3-Hydroxyisobutyryl-CoA + H2O <=> CoA + (S)-3-Hydroxyisobutyrate (R05064, EC 3.1.2.4). Catalysed by 3-hydroxyisobutyryl-CoA hydrolase: MRET_1320.
  (S)-Methylmalonate semialdehyde => Methylmalonate. (S)-Methylmalonate semialdehyde + NAD+ + H2O <=> Methylmalonate + NADH + H+ (R03869, EC 1.2.1.3). Catalysed by aldehyde dehydrogenase (NAD+): MRET_3625.
  3-Methylcrotonyl-CoA <=> 3-Hydroxyisovaleryl-CoA. 3-Hydroxyisovaleryl-CoA <=> 3-Methylcrotonyl-CoA + H2O (R04137, EC 4.2.1.17). Catalysed by enoyl-CoA hydratase: MRET_2237.
  Acetoacetate <=> Acetoacetyl-CoA. Succinyl-CoA + Acetoacetate <=> Succinate + Acetoacetyl-CoA (R00410, EC 2.8.3.5). Catalysed by 3-oxoacid CoA-transferase: MRET_2205.
  Acetoacetate => Acetoacetyl-CoA. ATP + Acetoacetate + CoA <=> AMP + Diphosphate + Acetoacetyl-CoA (R01357, EC 6.2.1.16). Catalysed by acetoacetyl-CoA synthetase: MRET_0699.
  L-Valine <=> 3-Methyl-2-oxobutanoic acid. L-Valine + 2-Oxoglutarate <=> 3-Methyl-2-oxobutanoic acid + L-Glutamate (R01214, EC 2.6.1.42). Catalysed by branched-chain amino acid aminotransferase: MRET_1885.
  L-Isoleucine <=> (S)-3-Methyl-2-oxopentanoic acid. L-Isoleucine + 2-Oxoglutarate <=> (S)-3-Methyl-2-oxopentanoic acid + L-Glutamate (R02199, EC 2.6.1.42). Catalysed by branched-chain amino acid aminotransferase: MRET_1885.

This pathway is Valine, leucine and isoleucine degradation - Malassezia restricta.
KEGG pathway mrt00280
Class: Metabolism > Amino acid metabolism
